Organism: Nocardia coubleae. Proteins placed by automatic annotation (unreviewed entries).

Sub-pathway: menaquinol from 1,4-dihydroxy-2-naphthoate
Step 1 of 2: 1,4-dihydroxy-2-naphthoate polyprenyltransferase (EC 2.5.1.74). Genes: menA (HGA10_11275, A0A846W580)
  an all-trans-polyprenyl diphosphate + 1,4-dihydroxy-2-naphthoate + H(+) = a 2-demethylmenaquinol + CO2 + diphosphate [RHEA:26478]
Step 2 of 2: demethylmenaquinone methyltransferase (EC 2.1.1.163). Genes: menG (HGA10_11340, A0A846W3V6)
  a 2-demethylmenaquinol + S-adenosyl-L-methionine = a menaquinol + S-adenosyl-L-homocysteine + H(+) [RHEA:42640]

Not placed at a step:
Member: o-succinylbenzoate synthase (EC 4.2.1.113). Genes: menC (HGA10_08720, A0A846W3T0)
  (1R,6R)-6-hydroxy-2-succinyl-cyclohexa-2,4-diene-1-carboxylate = 2-succinylbenzoate + H2O [RHEA:10196]
Member: 2-succinyl-5-enolpyruvyl-6-hydroxy-3-cyclohexene-1-carboxylic-acid synthase (EC 2.2.1.9). Genes: menD (HGA10_11310, A0A846W4X3)
  isochorismate + 2-oxoglutarate + H(+) = 5-enolpyruvoyl-6-hydroxy-2-succinyl-cyclohex-3-ene-1-carboxylate + CO2 [RHEA:25593]
Member: 1,4-dihydroxy-2-naphthoyl-CoA synthase (EC 4.1.3.36). Genes: menB (HGA10_11295, A0A846W570)
  2-succinylbenzoyl-CoA + H(+) = 1,4-dihydroxy-2-naphthoyl-CoA + H2O [RHEA:26562]

Pathway: menaquinone biosynthesis (quinol/quinone metabolism) in Nocardia coubleae.
